Organism: Marixanthomonas SCSIO 43207, genome GCF_019904255.1 (Bacteroidota); 4 of 9 orthologous groups of one pathway present.

- UbiA, 4-hydroxybenzoate polyprenyltransferase (COG0382; EC 2.5.1.39): INR76_RS06230 (WP_223109797.1, 304 aa), INR76_RS11870 (WP_223108181.1, 305 aa)
  an all-trans-polyprenyl diphosphate + 4-hydroxybenzoate = a 4-hydroxy-3-(all-trans-polyprenyl)benzoate + diphosphate
- UbiH, 2-polyprenyl-6-methoxyphenol hydroxylase (COG0654; EC 1.14.13.240): INR76_RS01200 (WP_223108818.1, 472 aa)
  a 2-(all-trans-polyprenyl)phenol + NADPH + O2 + H(+) = a 3-(all-trans-polyprenyl)benzene-1,2-diol + NADP(+) + H2O
- AarF, Probable protein kinase of UbiI (COG0661): INR76_RS08550 (WP_223107489.1, 435 aa)
- UbiG, 2-polyprenyl-6-hydroxyphenol methylase (COG2227; EC 2.1.1.222): INR76_RS01150 (WP_223108804.1, 268 aa), INR76_RS04045 (WP_223109379.1, 285 aa), INR76_RS07000 (WP_223107199.1, 173 aa), INR76_RS08285 (WP_223107441.1, 236 aa), INR76_RS10650 (WP_223107952.1, 242 aa), INR76_RS12260 (WP_223108255.1, 243 aa), INR76_RS13355 (WP_223108451.1, 210 aa)
  a 3-(all-trans-polyprenyl)benzene-1,2-diol + S-adenosyl-L-methionine = a 2-methoxy-6-(all-trans-polyprenyl)phenol + S-adenosyl-L-homocysteine + H(+)
Not found in this genome: UbiC (COG3161), UbiD (COG0043), UbiX (COG0163), COQ7 (COG2941), COQ4 (COG5031)

Pathway or system: Ubiquinone biosynthesis.
